A/V-type ATP synthase in Thermoplasma volcanium GSS1

Genome GCF_000011185.1 (Thermoplasmatota); 8 of 8 orthologous groups present.

- NtpA, Archaeal/vacuolar-type H+-ATPase catalytic subunit A/Vma1 (COG1155; EC 7.1.2.2): TVG_RS00265 (WP_010916308.1, 776 aa)
- NtpB, Archaeal/vacuolar-type H+-ATPase subunit B/Vma2 (COG1156; EC 7.1.2.2): TVG_RS00270 (WP_010916309.1, 460 aa)
- NtpI, Archaeal/vacuolar-type H+-ATPase subunit I/STV1 (COG1269; EC 7.1.2.2): TVG_RS00285 (WP_010916312.1, 643 aa)
- NtpE, Archaeal/vacuolar-type H+-ATPase subunit E/Vma4 (COG1390; EC 7.1.2.2): TVG_RS00250 (WP_010916305.1, 185 aa)
- NtpD, Archaeal/vacuolar-type H+-ATPase subunit D/Vma8 (COG1394; EC 7.1.2.2): TVG_RS00275 (WP_241760290.1, 209 aa)
- NtpF, Archaeal/vacuolar-type H+-ATPase subunit F/Vma7 (COG1436; EC 7.1.2.2): TVG_RS00260 (WP_010916307.1, 104 aa)
- NtpC, Archaeal/vacuolar-type H+-ATPase subunit C/Vma6 (COG1527; EC 7.1.2.2): TVG_RS00255 (WP_010916306.1, 356 aa)
- NtpH, Archaeal/vacuolar-type H+-ATPase subunit H (COG2811; EC 7.1.2.2): TVG_RS00280 (WP_048053901.1, 107 aa)
